MapMan bin: RNA biosynthesis > transcriptional regulation > MYB  transcription factor superfamily > transcription factor (GARP)
Species: Erigeron canadensis
Database: MapMan bin assignment (PLAZA 5.0)
Identifier: 15.5.2.3
Parent bin: RNA biosynthesis > transcriptional regulation > MYB  transcription factor superfamily

Genes assigned to this bin (31):
- ECA232G1005
- ECA232G1222
- ECA232G3826
- ECA233G0090
- ECA233G3792
- ECA233G3793
- ECA233G4531
- ECA233G5042
- ECA234G1161
- ECA234G1444
- ECA234G1649
- ECA234G1750
- ECA234G1787
- ECA234G2896
- ECA234G4102
- ECA236G2434
- ECA236G4959
- ECA238G3944
- ECA238G4224
- ECA240G1352
- ECA240G1427
- ECA240G1455
- ECA240G3054
- ECA246G0064
- ECA246G3975
- ECA247G1022
- ECA248G1259
- ECA248G2637
- ECA248G3156
- ECA248G3173
- ECA248G3714
